MapMan bin: Vesicle trafficking > post-Golgi trafficking > coat protein recruiting > ARF-GTPase activation
Species: Prasinoderma coloniale
Database: MapMan bin assignment (PLAZA 5.0)
Identifier: 22.3.2.3
Parent bin: Vesicle trafficking > post-Golgi trafficking > coat protein recruiting
Child terms with annotated genes: Vesicle trafficking > post-Golgi trafficking > coat protein recruiting > ARF-GTPase activation > class II ARF-GAP protein (3)

Vesicle trafficking > post-Golgi trafficking > coat protein recruiting > ARF-GTPase activation > class II ARF-GAP protein (3):
- PRCOL_00000619
- PRCOL_00002725
- PRCOL_00003645
